# Phenylalanine, tyrosine and tryptophan biosynthesis - Subtercola sp. PAMC28395
KEGG pathway subt00400
Organism: Subtercola sp. PAMC28395 (Prokaryotes > Bacteria > Actinomycetota > Subtercola)
Genes are placed on KEGG's reference pathway by orthology. The organism may not use every step.
Class: Metabolism > Amino acid metabolism

Shikimate pathway, phosphoenolpyruvate + erythrose-4P => chorismate (module M00022, partly present):
1. Phosphoenolpyruvate + D-Erythrose 4-phosphate => 2-Dehydro-3-deoxy-D-arabino-heptonate 7-phosphate. Phosphoenolpyruvate + D-Erythrose 4-phosphate + H2O <=> 2-Dehydro-3-deoxy-D-arabino-heptonate 7-phosphate + Orthophosphate (R01826, EC 2.5.1.54). Catalysed by 3-deoxy-7-phosphoheptulonate synthase: KPL76_10455.
2. 2-Dehydro-3-deoxy-D-arabino-heptonate 7-phosphate => 3-Dehydroquinate. 2-Dehydro-3-deoxy-D-arabino-heptonate 7-phosphate <=> 3-Dehydroquinate + Orthophosphate (R03083, EC 4.2.3.4). Catalysed by 3-dehydroquinate synthase: aroB (KPL76_11505).
3. 3-Dehydroquinate <=> 3-Dehydroshikimate. 3-Dehydroquinate <=> 3-Dehydroshikimate + H2O (R03084, EC 4.2.1.10). Catalysed by 3-dehydroquinate dehydratase II: aroQ (KPL76_02495).
4. 3-Dehydroshikimate <=> Shikimate. Reaction R02413. No gene is listed for this step.
5. Shikimate => Shikimate 3-phosphate. ATP + Shikimate <=> ADP + Shikimate 3-phosphate (R02412, EC 2.7.1.71). Catalysed by shikimate kinase: KPL76_11510.
6. Shikimate 3-phosphate <=> 5-O-(1-Carboxyvinyl)-3-phosphoshikimate. Phosphoenolpyruvate + Shikimate 3-phosphate <=> Orthophosphate + 5-O-(1-Carboxyvinyl)-3-phosphoshikimate (R03460, EC 2.5.1.19). Catalysed by 3-phosphoshikimate 1-carboxyvinyltransferase: aroA (KPL76_13095).
7. 5-O-(1-Carboxyvinyl)-3-phosphoshikimate => Chorismate. 5-O-(1-Carboxyvinyl)-3-phosphoshikimate <=> Chorismate + Orthophosphate (R01714, EC 4.2.3.5). Catalysed by chorismate synthase: aroC (KPL76_11515).

Tryptophan biosynthesis, chorismate => tryptophan (module M00023, partly present):
1. Chorismate => Anthranilate. Chorismate + Ammonia <=> Anthranilate + Pyruvate + H2O (R00985, EC 4.1.3.27). Catalysed by anthranilate synthase component I: KPL76_11395. Alternatively: Chorismate + L-Glutamine <=> Anthranilate + Pyruvate + L-Glutamate (R00986, EC 4.1.3.27). Catalysed by anthranilate synthase component I: KPL76_11395.
2. Anthranilate <=> N-(5-Phospho-D-ribosyl)anthranilate. N-(5-Phospho-D-ribosyl)anthranilate + Diphosphate <=> Anthranilate + 5-Phospho-alpha-D-ribose 1-diphosphate (R01073, EC 2.4.2.18). Catalysed by anthranilate phosphoribosyltransferase: trpD (KPL76_10655).
3. N-(5-Phospho-D-ribosyl)anthranilate <=> 1-(2-Carboxyphenylamino)-1-deoxy-D-ribulose 5-phosphate (R03509, EC 5.3.1.24). Catalysed by phosphoribosyl isomerase A: priA (KPL76_09825).
4. 1-(2-Carboxyphenylamino)-1-deoxy-D-ribulose 5-phosphate <=> Indoleglycerol phosphate. 1-(2-Carboxyphenylamino)-1-deoxy-D-ribulose 5-phosphate <=> Indoleglycerol phosphate + CO2 + H2O (R03508, EC 4.1.1.48). Catalysed by indole-3-glycerol phosphate synthase: trpC (KPL76_11380).
5. Indoleglycerol phosphate <=> L-Tryptophan. L-Serine + Indoleglycerol phosphate <=> L-Tryptophan + D-Glyceraldehyde 3-phosphate + H2O (R02722, EC 4.2.1.20). Catalysed by tryptophan synthase alpha chain: trpA (KPL76_11370); tryptophan synthase beta chain: trpB (KPL76_11375).

Phenylalanine biosynthesis, chorismate => phenylpyruvate => phenylalanine (module M00024, partly present):
1. Chorismate <=> Prephenate (R01715, EC 5.4.99.5). Catalysed by chorismate mutase: KPL76_05330.
2. Prephenate => Phenylpyruvate. Prephenate <=> Phenylpyruvate + H2O + CO2 (R01373, EC 4.2.1.51). Catalysed by prephenate dehydratase: pheA (KPL76_04010).
3. Phenylpyruvate <=> L-Phenylalanine. L-Phenylalanine + 2-Oxoglutarate <=> Phenylpyruvate + L-Glutamate (R00694, EC 2.6.1.1, 2.6.1.9). Catalysed by aspartate aminotransferase: KPL76_02440; histidinol-phosphate aminotransferase: KPL76_04445, KPL76_09810.

Tyrosine biosynthesis, chorismate => HPP => tyrosine (module M00025, partly present):
1. Chorismate <=> Prephenate. Reaction R01715 (KPL76_05330), as in step 1 of module M00024.
2. Prephenate <=> 3-(4-Hydroxyphenyl)pyruvate. Prephenate + NAD+ <=> 3-(4-Hydroxyphenyl)pyruvate + CO2 + NADH + H+ (R01728, EC 1.3.1.12). Catalysed by prephenate dehydrogenase: KPL76_10005.
3. 3-(4-Hydroxyphenyl)pyruvate <=> L-Tyrosine. L-Tyrosine + 2-Oxoglutarate <=> 3-(4-Hydroxyphenyl)pyruvate + L-Glutamate (R00734, EC 2.6.1.1, 2.6.1.9). Catalysed by aspartate aminotransferase: KPL76_02440; histidinol-phosphate aminotransferase: KPL76_04445, KPL76_09810.

Further reactions:
* L-Arogenate => L-Phenylalanine. L-Arogenate <=> L-Phenylalanine + H2O + CO2 (R00691, EC 4.2.1.51). Catalysed by prephenate dehydratase: pheA.
* Indoleglycerol phosphate <=> Indole. Indoleglycerol phosphate <=> Indole + D-Glyceraldehyde 3-phosphate (R02340, EC 4.2.1.20). Catalysed by tryptophan synthase alpha chain: trpA; tryptophan synthase beta chain: trpB.
* Indole => L-Tryptophan. L-Serine + Indole <=> L-Tryptophan + H2O (R00674, EC 4.2.1.20). Catalysed by tryptophan synthase alpha chain: trpA; tryptophan synthase beta chain: trpB.
